A KEGG organism pathway
Organism: Pichia kudriavzevii (Eukaryotes > Fungi > Ascomycetes > Pichiomycetes)
Projected from a reference pathway through KEGG orthologs, so not all of it need apply to this organism.

Interactions and regulation (reference wiring, genes placed by orthology):
* Key: -> activation, -| inhibition, => induced expression, =| repressed expression, --- binding, -+- dissociation, ..> indirect effect, -/- lost interaction, ... state change.
* C5L36_0A01110 [RAD50] --- C5L36_0B06190 [MRE11]

Genes:
* C5L36_0A01110: uncharacterized protein [K10866; EC 3.6.-.-]
* C5L36_0B06190: uncharacterized protein [K10865]
* C5L36_0E02010: uncharacterized protein [K04728; EC 2.7.11.1]
* C5L36_0E00185: uncharacterized protein [K10881]
* C5L36_0E01540: uncharacterized protein [K10958]
* C5L36_0A00420: uncharacterized protein [K07466]
* C5L36_0B06710: uncharacterized protein [K10739]
* C5L36_0D02175: uncharacterized protein [K10740]
* C5L36_0E00540: uncharacterized protein [K04482]
* C5L36_0C07220: uncharacterized protein [K10873]
* C5L36_0A08420: uncharacterized protein [K10959]
* C5L36_0C05160: uncharacterized protein [K10875; EC 5.6.2.-]
* C5L36_0C02380: uncharacterized protein [K10877; EC 5.6.2.-]
* C5L36_0D04030: uncharacterized protein [K02327; EC 2.7.7.7]
* C5L36_0D04680: uncharacterized protein [K02328]
* C5L36_0D02740: uncharacterized protein [K03504]
* C5L36_0A10040: uncharacterized protein [K10901; EC 5.6.2.4]
* C5L36_0B06820: uncharacterized protein [K03165; EC 5.6.2.1]
* C5L36_0A12500: uncharacterized protein [K08991; EC 3.1.22.-]
* C5L36_0C09090: uncharacterized protein [K10882; EC 3.1.22.-]

This pathway is Homologous recombination - Pichia kudriavzevii.
KEGG pathway pkz03440
Class: Genetic Information Processing > Replication and repair
